Inorganic Ion Transport and Metabolism in Methyloceanibacter superfactus R 67175
Subsystem of EMBL GEMs Methyloceanibacter superfactus R 67175, a genome-scale metabolic model of Methyloceanibacter superfactus R 67175. It holds 29 reactions and 19 genes.
The model file names no subsystems; reactions are grouped by the subsystem or pathway that their identifiers have in BiGG, VMH, KEGG or MetaCyc, so a group may be only a fragment of its pathway.

- Arsenate + 2 Reduced glutathione => Arsenite + Oxidized glutathione + H2O in the cytosol. Arsenate reductase (EC 1.20.4.1), encoded by WP_069440999.1.
- Calcium [cytosol] + H+ [periplasm] => H+ [cytosol] + Calcium [periplasm]. Calcium (Ca+2) transport out via proton antiport (periplasm), encoded by WP_083239021.1 or WP_083239244.1.
- Calcium [cytosol] + Sodium [periplasm] <=> Sodium [cytosol] + Calcium [periplasm]. Calcium / sodium antiporter (1:1), encoded by WP_083239463.1.
- H+ [cytosol] + 2 Chloride [periplasm] => 2 Chloride [cytosol] + H+ [periplasm]. Chloride transport out via proton antiport (2:1) (periplasm), no gene assigned.
- Cu2+ [periplasm] => Cu2+ [cytosol]. Copper transport in via permease (no H+), no gene assigned.
- ATP [cytosol] + H2O [cytosol] + Fe2+ [periplasm] => ADP [cytosol] + Fe2+ [cytosol] + H+ [cytosol] + Phosphate [cytosol]. Iron (II) transport via ABC system (periplasm), encoded by WP_069441412.1 or WP_069442839.1.
- ATP [cytosol] + H2O [cytosol] + Fe-enterobactin [periplasm] => ADP [cytosol] + Fe-enterobactin [cytosol] + H+ [cytosol] + Phosphate [cytosol]. Fe-enterobactin transport via ABC system (periplasm) (EC 3.6.3.34), no gene assigned.
- 2 Fe-enterobactin + Reduced FMN => 2 Enterochelin + 2 Fe2+ + FMN + 2 H+ in the cytosol. Fe-enterobactin reduction (Fe(III)-unloading), no gene assigned.
- Enterochelin [periplasm] + H+ [periplasm] => H+ [cytosol] + Enterochelin [extracellular space]. Enterochelin transport (secretion periplasm), encoded by WP_083239308.1.
- Magnesium [periplasm] => Magnesium [cytosol]. Magnesium (+2) transport in via diffusion, encoded by WP_069442492.1.
- ATP [cytosol] + H2O [cytosol] + Magnesium [periplasm] => ADP [cytosol] + H+ [cytosol] + Magnesium [cytosol] + Phosphate [cytosol]. Magnesium (Mg+2) ABC transporter (ubtake, periplasm) (EC 3.6.3.2), encoded by WP_069442379.1 or WP_083239374.1.
- ATP [cytosol] + H2O [cytosol] + Molybdate [periplasm] => ADP [cytosol] + H+ [cytosol] + Molybdate [cytosol] + Phosphate [cytosol]. Molybdate transport via ABC system (periplasm) (EC 3.6.3.29), no gene assigned.
- Sodium [cytosol] + H+ [periplasm] => H+ [cytosol] + Sodium [periplasm]. Sodium transport out via proton antiport (cytoplasm to periplasm), encoded by WP_069441836.1 or WP_083239021.1 or WP_083239244.1.
- Ammonium [periplasm] <=> Ammonium [cytosol]. Ammonia reversible transport (periplasm), encoded by WP_083239258.1 (can also be spontaneous).
- H+ [periplasm] + Sulfate [periplasm] => H+ [cytosol] + Sulfate [cytosol]. Sulfate transport in via proton symport (periplasm to cytoplasm), encoded by WP_083239092.1.
- Cadmium [cytosol] + H+ [periplasm] => H+ [cytosol] + Cadmium [periplasm]. Cadmium (Cd+2) transport out via proton antiport (periplasm), encoded by WP_069440536.1.
- Cadmium [periplasm] => Cadmium [cytosol]. Cadmium (+2) transport in via permease (no H+), no gene assigned.
- Co2+ [cytosol] + H+ [periplasm] => H+ [cytosol] + Co2+ [periplasm]. Cobalt (Co+2) transport out via proton antiport (periplasm), encoded by WP_069440536.1.
- Co2+ [periplasm] => Co2+ [cytosol]. Cobalt transport in via permease (no H+), encoded by WP_069442492.1.
- H+ [periplasm] + Potassium [periplasm] => H+ [cytosol] + Potassium [cytosol]. Potassium transport in via proton symport (periplasm), encoded by WP_069440965.1.
- Potassium [cytosol] + H+ [periplasm] => H+ [cytosol] + Potassium [periplasm]. Potassium transport out via proton antiport (periplasm), encoded by WP_069441049.1 or WP_069442489.1 or WP_083239021.1 or WP_083239244.1.
- Mn2+ [cytosol] + H+ [periplasm] => H+ [cytosol] + Mn2+ [periplasm]. Manganese (Mn+2) transport out via proton antiport (periplasm), encoded by WP_069440536.1.
- Mn2+ [periplasm] => Mn2+ [cytosol]. Manganese transport in via permease (no H+), no gene assigned.
- Nickel [cytosol] + H+ [periplasm] => H+ [cytosol] + Nickel [periplasm]. Nickle (Ni+2) transport out via proton antiport (periplasm), encoded by WP_069440536.1.
- Nickel [periplasm] => Nickel [cytosol]. Nickel (+2) transport in via permease (no H+), encoded by WP_069442492.1.
- H+ [periplasm] + Nitrite [periplasm] <=> H+ [cytosol] + Nitrite [cytosol]. Nitrite transport in via proton symport, reversible (periplasm), encoded by WP_069441162.1.
- Nitrite [cytosol] + Nitrate [periplasm] => Nitrate [cytosol] + Nitrite [periplasm]. Nitrate transport in via nitrite antiport (periplasm), encoded by WP_083239050.1.
- Zinc [cytosol] + H+ [periplasm] => H+ [cytosol] + Zinc [periplasm]. Zinc (Zn+2) transport out via proton antiport (periplasm), encoded by WP_069440536.1.
- Zinc [periplasm] => Zinc [cytosol]. Zinc transport in via permease (no H+), no gene assigned.

Genes: WP_069440999.1, WP_083239021.1, WP_083239244.1, WP_083239463.1, WP_069440536.1, WP_069442492.1, WP_069441412.1, WP_069442839.1, WP_083239308.1, WP_069440965.1, WP_069441049.1, WP_069442489.1, WP_069442379.1, WP_083239374.1, WP_069441836.1, WP_083239258.1, WP_069441162.1, WP_083239050.1, WP_083239092.1